Organism: Planktothrix paucivesiculata PCC 9631. Proteins placed by automatic annotation (unreviewed entries).

Other members. Genes: AGPS (PL9631_940076, A0A7Z9C012)

Pathway: ether lipid biosynthesis (glycerolipid metabolism) in Planktothrix paucivesiculata PCC 9631.
